Protein lipoylation via endogenous pathway in Glossina austeni

Class: Protein modification. Proteins placed by automatic annotation (unreviewed entries).

Sub-pathway: protein N(6)-(lipoyl)lysine from octanoyl-[acyl-carrier-protein]
Step 1 of 2: lipoyl(octanoyl) transferase (EC 2.3.1.181). Genes: GAUT021167 (A0A1A9UZU6)
  octanoyl-[ACP] + L-lysyl-[protein] = N(6)-octanoyl-L-lysyl-[protein] + holo-[ACP] + H(+) [RHEA:17665]
Step 2 of 2: lipoyl synthase (EC 2.8.1.8). Genes: GAUT024025 (A0A1A9V2Z6), coq5 (A0A1A9VK16)
  [[Fe-S] cluster scaffold protein carrying a second [4Fe-4S](2+) cluster] + N(6)-octanoyl-L-lysyl-[protein] + 2 oxidized [2Fe-2S]-[ferredoxin] + 2 S-adenosyl-L-methionine + 4 H(+) = [[Fe-S] cluster scaffold protein] + N(6)-[(R)-dihydrolipoyl]-L-lysyl-[protein] + 4 Fe(3+) + 2 hydrogen sulfide + 2 5'-deoxyadenosine + 2 L-methionine + 2 reduced [2Fe-2S]-[ferredoxin] [RHEA:16585]
